Biosynthesis of unsaturated fatty acids - Mycolicibacterium rufum
KEGG pathway mrf01040
Organism: Mycolicibacterium rufum (Prokaryotes > Bacteria > Actinomycetota > Mycolicibacterium)
Projected from a reference pathway through KEGG orthologs, so not all of it need apply to this organism.
Class: Metabolism > Lipid metabolism

## Reactions
(6Z,9Z,12Z,15Z,18Z,21Z)-Tetracosahexaenoyl-CoA => (2E,6Z,9Z,12Z,15Z,18Z,21Z)-Tetracosaheptaenoyl-CoA. (6Z,9Z,12Z,15Z,18Z,21Z)-Tetracosahexaenoyl-CoA + Oxygen <=> (2E,6Z,9Z,12Z,15Z,18Z,21Z)-Tetracosaheptaenoyl-CoA + Hydrogen peroxide (R07934, EC 1.3.3.6). Catalysed by acyl-CoA oxidase: MJO55_17265.
(6Z,9Z,12Z,15Z,18Z)-Tetracosapentaenoyl-CoA => (2E,6Z,9Z,12Z,15Z,18Z)-Tetracosahexaenoyl-CoA. (6Z,9Z,12Z,15Z,18Z)-Tetracosapentaenoyl-CoA + Oxygen <=> (2E,6Z,9Z,12Z,15Z,18Z)-Tetracosahexaenoyl-CoA + Hydrogen peroxide (R07950, EC 1.3.3.6). Catalysed by acyl-CoA oxidase: MJO55_17265.
Palmitoyl-CoA => Hexadecanoic acid. Palmitoyl-CoA + H2O <=> CoA + Hexadecanoic acid (R01274, EC 3.1.2.20). Catalysed by acyl-CoA thioesterase II: MJO55_26940, MJO55_09925, tesB (MJO55_11500), MJO55_12880, MJO55_10145.
Octadecanoyl-[acyl-carrier protein] => Oleoyl-[acyl-carrier protein]. Octadecanoyl-[acyl-carrier protein] + 2 Reduced ferredoxin + Oxygen + 2 H+ <=> Oleoyl-[acyl-carrier protein] + 2 Oxidized ferredoxin + 2 H2O (R03370, EC 1.14.19.2). Catalysed by acyl-[acyl-carrier protein] desaturase: MJO55_23160; acyl-[acyl-carrier protein] desaturase: MJO55_21055.
Links Stearoyl-CoA and Oleoyl-CoA. Stearoyl-CoA + NADPH + H+ + Oxygen <=> Oleoyl-CoA + NADP+ + 2 H2O (R12048, EC 1.14.19.-). Catalysed by NADPH-dependent stearoyl-CoA 9-desaturase: MJO55_04185, MJO55_06775, MJO55_07630, MJO55_06395; stearoyl-CoA 9-desaturase NADPH oxidoreductase: MJO55_06390, MJO55_06770, MJO55_07625.
